A KEGG organism pathway
Organism: Solanum verrucosum (Eukaryotes > Plants > Eudicots > Nightshade family)
Projected from a reference pathway through KEGG orthologs, so not all of it need apply to this organism.
Only part of this genome's gene assignments is listed here.

Reaction sequence 1 (genes listed for only part of it):
1. 1-Phosphatidyl-D-myo-inositol => 1-Phosphatidyl-1D-myo-inositol 4-phosphate. ATP + 1-Phosphatidyl-D-myo-inositol <=> ADP + 1-Phosphatidyl-1D-myo-inositol 4-phosphate (R03361, EC 2.7.1.67). Catalysed by phosphatidylinositol 4-kinase A: 125840694; phosphatidylinositol 4-kinase B: 125835914.
2. 1-Phosphatidyl-1D-myo-inositol 4-phosphate => 1-Phosphatidyl-D-myo-inositol 4,5-bisphosphate. Reaction R03469.
3. 1-Phosphatidyl-D-myo-inositol 4,5-bisphosphate => D-myo-Inositol 1,4,5-trisphosphate. 1-Phosphatidyl-D-myo-inositol 4,5-bisphosphate + H2O <=> D-myo-Inositol 1,4,5-trisphosphate + 1,2-Diacyl-sn-glycerol (R03435, EC 3.1.4.11). Catalysed by phosphatidylinositol phospholipase C, delta: 125827354.
4. D-myo-Inositol 1,4,5-trisphosphate => 1D-myo-Inositol 1,3,4,5-tetrakisphosphate. Reaction R03433.

Reaction sequence 2 (genes listed for only part of it):
1. 1D-myo-Inositol 1,3,4-trisphosphate => 1D-myo-Inositol 1,3,4,6-tetrakisphosphate. Reaction R03429.
2. 1D-myo-Inositol 1,3,4,6-tetrakisphosphate => 1D-myo-Inositol 1,3,4,5,6-pentakisphosphate. ATP + 1D-myo-Inositol 1,3,4,6-tetrakisphosphate <=> ADP + 1D-myo-Inositol 1,3,4,5,6-pentakisphosphate (R03478, EC 2.7.1.140). Catalysed by inositol-polyphosphate multikinase: 125832333.
3. 1D-myo-Inositol 1,3,4,5,6-pentakisphosphate => Phytic acid. Phytic acid + ADP <=> 1D-myo-Inositol 1,3,4,5,6-pentakisphosphate + ATP (R05202, EC 2.7.1.158). Catalysed by inositol-pentakisphosphate 2-kinase: 125827771.

Further reactions:
1D-myo-Inositol 1,3,4-trisphosphate => D-myo-Inositol 3,4-bisphosphate. 1D-myo-Inositol 1,3,4-trisphosphate + H2O <=> D-myo-Inositol 3,4-bisphosphate + Orthophosphate (R03427, EC 3.1.3.57). Catalysed by 3'(2'), 5'-bisphosphate nucleotidase / inositol polyphosphate 1-phosphatase: 125819502.
1D-myo-Inositol 3-phosphate => myo-Inositol. 1D-myo-Inositol 3-phosphate + H2O <=> myo-Inositol + Orthophosphate (R01187, EC 3.1.3.25). Catalysed by myo-inositol-1(or 4)-monophosphatase: 125836111; inositol-phosphate phosphatase / L-galactose 1-phosphate phosphatase / histidinol-phosphatase: 125816674.
1-Phosphatidyl-D-myo-inositol => Inositol 1-phosphate. 1-Phosphatidyl-D-myo-inositol + H2O <=> Inositol 1-phosphate + 1,2-Diacyl-sn-glycerol (R03332, EC 3.1.4.11). Catalysed by phosphatidylinositol phospholipase C, delta: 125827354.
Inositol 1-phosphate => myo-Inositol. Inositol 1-phosphate + H2O <=> myo-Inositol + Orthophosphate (R01185, EC 3.1.3.25). Catalysed by myo-inositol-1(or 4)-monophosphatase: 125836111; inositol-phosphate phosphatase / L-galactose 1-phosphate phosphatase / histidinol-phosphatase: 125816674.
3-Oxopropanoate => Acetyl-CoA. 3-Oxopropanoate + CoA + NAD+ <=> Acetyl-CoA + CO2 + NADH + H+ (R00705, EC 1.2.1.18, 1.2.1.27). Catalysed by malonate-semialdehyde dehydrogenase (acetylating) / methylmalonate-semialdehyde dehydrogenase: 125816257.
3-Oxopropanoate => Acetyl-CoA. 3-Oxopropanoate + CoA + NADP+ <=> Acetyl-CoA + CO2 + NADPH + H+ (R00706, EC 1.2.1.18). Catalysed by malonate-semialdehyde dehydrogenase (acetylating) / methylmalonate-semialdehyde dehydrogenase: 125816257.
myo-Inositol => D-Glucuronate. myo-Inositol + Oxygen <=> D-Glucuronate + H2O (R01184, EC 1.13.99.1). Catalysed by inositol oxygenase: 125829948.
myo-Inositol => 1-Phosphatidyl-D-myo-inositol. CDP-diacylglycerol + myo-Inositol <=> CMP + 1-Phosphatidyl-D-myo-inositol (R01802, EC 2.7.8.11). Catalysed by CDP-diacylglycerol--inositol 3-phosphatidyltransferase: 125814681.
1-Phosphatidyl-D-myo-inositol => 1-Phosphatidyl-1D-myo-inositol 3-phosphate. ATP + 1-Phosphatidyl-D-myo-inositol <=> ADP + 1-Phosphatidyl-1D-myo-inositol 3-phosphate (R03362, EC 2.7.1.137). Catalysed by phosphatidylinositol 3-kinase: 125818597.
1-Phosphatidyl-1D-myo-inositol 3-phosphate => 1-Phosphatidyl-1D-myo-inositol 3,5-bisphosphate. ATP + 1-Phosphatidyl-1D-myo-inositol 3-phosphate <=> ADP + 1-Phosphatidyl-1D-myo-inositol 3,5-bisphosphate (R05802, EC 2.7.1.150). Catalysed by 1-phosphatidylinositol-3-phosphate 5-kinase: 125813481, 125821376.
1-Phosphatidyl-1D-myo-inositol 3,5-bisphosphate => 1-Phosphatidyl-1D-myo-inositol 5-phosphate. 1-Phosphatidyl-1D-myo-inositol 3,5-bisphosphate + H2O <=> 1-Phosphatidyl-1D-myo-inositol 5-phosphate + Orthophosphate (R10928, EC 3.1.3.95). Catalysed by myotubularin-related protein 1/2: 125837111.
myo-Inositol => 1D-myo-Inositol 3-phosphate. ATP + myo-Inositol <=> ADP + 1D-myo-Inositol 3-phosphate (R07279, EC 2.7.1.64). Catalysed by 1D-myo-inositol 3-kinase: 125807583.
1D-myo-Inositol 1,4-bisphosphate => myo-Inositol 4-phosphate. 1D-myo-Inositol 1,4-bisphosphate + H2O <=> myo-Inositol 4-phosphate + Orthophosphate (R03393, EC 3.1.3.57). Catalysed by 3'(2'), 5'-bisphosphate nucleotidase / inositol polyphosphate 1-phosphatase: 125819502.
myo-Inositol 4-phosphate => myo-Inositol. myo-Inositol 4-phosphate + H2O <=> myo-Inositol + Orthophosphate (R01186, EC 3.1.3.25). Catalysed by myo-inositol-1(or 4)-monophosphatase: 125836111; inositol-phosphate phosphatase / L-galactose 1-phosphate phosphatase / histidinol-phosphatase: 125816674.
D-myo-Inositol 1,4,5-trisphosphate => 1D-myo-Inositol 1,4,5,6-tetrakisphosphate. ATP + D-myo-Inositol 1,4,5-trisphosphate <=> ADP + 1D-myo-Inositol 1,4,5,6-tetrakisphosphate (R05800, EC 2.7.1.151). Catalysed by inositol-polyphosphate multikinase: 125832333.
1D-myo-Inositol 1,4,5,6-tetrakisphosphate => 1D-myo-Inositol 1,3,4,5,6-pentakisphosphate. ATP + 1D-myo-Inositol 1,4,5,6-tetrakisphosphate <=> ADP + 1D-myo-Inositol 1,3,4,5,6-pentakisphosphate (R05801, EC 2.7.1.151). Catalysed by inositol-polyphosphate multikinase: 125832333.
1D-myo-Inositol 1,3,4,5-tetrakisphosphate => D-myo-Inositol 1,4,5-trisphosphate. 1D-myo-Inositol 1,3,4,5-tetrakisphosphate + H2O <=> D-myo-Inositol 1,4,5-trisphosphate + Orthophosphate (R03434, EC 3.1.3.62). Catalysed by multiple inositol-polyphosphate phosphatase / 2,3-bisphosphoglycerate 3-phosphatase: 125819365.

The pathway described above: Inositol phosphate metabolism - Solanum verrucosum
KEGG pathway sver00562
Class: Metabolism > Carbohydrate metabolism

Modules complete in this genome:
UDP-GlcA biosynthesis, myo-inositol => GlcA => UDP-GlcA (M00994)
